Phosphatidylinositol signaling pathway in Ailuropoda melanoleuca

Class: Signal transduction. Proteins placed by automatic annotation (unreviewed entries).

Member. Genes: INPP4A (D2HDD7)
  1D-myo-inositol 3,4-bisphosphate + H2O = 1D-myo-inositol 3-phosphate + phosphate [RHEA:43388]
  1D-myo-inositol 1,3,4-trisphosphate + H2O = 1D-myo-inositol 1,3-bisphosphate + phosphate [RHEA:43392]
Member. Genes: INPP4A (G1M4C0)
  1D-myo-inositol 1,3,4-trisphosphate + H2O = 1D-myo-inositol 1,3-bisphosphate + phosphate [RHEA:43392]
  1D-myo-inositol 3,4-bisphosphate + H2O = 1D-myo-inositol 3-phosphate + phosphate [RHEA:43388]
